MapMan bin: RNA processing > ribonuclease activities > RNase Z endoribonuclease
Species: Chondrus crispus
Database: MapMan bin assignment (Mercator4 X4, Ensembl Plants 39)
Identifier: 16.5.2
Parent bin: RNA processing > ribonuclease activities

Genes assigned to this bin (2):
- CHC_T00000397001 (hypothetical protein)
- CHC_T00005540001 (hypothetical protein)
